Organism: Pseudobacteriovorax antillogorgiicola. Proteins placed by automatic annotation (unreviewed entries).

Sub-pathway: L-tryptophan from chorismate
Step 1 of 5: anthranilate synthase (EC 4.1.3.27). Genes: trpE (SAMN06296036_10244, A0A1Y6B6P1)
  chorismate + L-glutamine = anthranilate + pyruvate + L-glutamate + H(+) [RHEA:21732]
Step 2 of 5: anthranilate phosphoribosyltransferase (EC 2.4.2.18). Genes: trpD (SAMN06296036_10246, A0A1Y6B5P6)
  N-(5-phospho-beta-D-ribosyl)anthranilate + diphosphate = 5-phospho-alpha-D-ribose 1-diphosphate + anthranilate [RHEA:11768]
Step 3 of 5: phosphoribosylanthranilate isomerase (EC 5.3.1.24). Genes: trpF (SAMN06296036_10248, A0A1Y6BAP2)
  N-(5-phospho-beta-D-ribosyl)anthranilate = 1-(2-carboxyphenylamino)-1-deoxy-D-ribulose 5-phosphate [RHEA:21540]
Step 4 of 5: indole-3-glycerol-phosphate synthase (EC 4.1.1.48). Genes: trpC (SAMN06296036_10247, A0A1Y6B5Q6)
  1-(2-carboxyphenylamino)-1-deoxy-D-ribulose 5-phosphate + H(+) = (1S,2R)-1-C-(indol-3-yl)glycerol 3-phosphate + CO2 + H2O [RHEA:23476]
Step 5 of 5: tryptophan synthase (EC 4.2.1.20). Genes: trpB (SAMN06296036_10249, A0A1Y6B5S1), trpA (SAMN06296036_10250, A0A1Y6BAV7)
  (1S,2R)-1-C-(indol-3-yl)glycerol 3-phosphate + L-serine = D-glyceraldehyde 3-phosphate + L-tryptophan + H2O [RHEA:10532]

Pathway: L-tryptophan biosynthesis (amino-acid biosynthesis) in Pseudobacteriovorax antillogorgiicola.
